IMP biosynthesis via salvage pathway in Aureimonas ureilytica

Class: Purine metabolism. Proteins placed by automatic annotation (unreviewed entries).

Sub-pathway: IMP from hypoxanthine
Step 1 of 1: hypoxanthine phosphoribosyltransferase (EC 2.4.2.8). Genes: NS365_01995 (A0A175RAP7)
  IMP + diphosphate = hypoxanthine + 5-phospho-alpha-D-ribose 1-diphosphate [RHEA:17973]
  GMP + diphosphate = guanine + 5-phospho-alpha-D-ribose 1-diphosphate [RHEA:25424]
